# RNA polymerase - Rickettsia montanensis
KEGG pathway rmo03020
Organism: Rickettsia montanensis (Prokaryotes > Bacteria > Alphaproteobacteria > Rickettsia)
Genes are placed on KEGG's reference pathway by orthology. The organism may not use every step.
Class: Genetic Information Processing > Transcription

Genes
  rpoB (MCI_05110): DNA-directed RNA polymerase subunit beta [K03043; EC 2.7.7.6]
  MCI_05115: DNA-directed RNA polymerase subunit beta' [K03046; EC 2.7.7.6]
  MCI_02120: DNA-directed RNA polymerase subunit alpha [K03040; EC 2.7.7.6]
  rpoZ (MCI_01615): DNA-directed RNA polymerase subunit omega [K03060; EC 2.7.7.6]
